Organism: Oryzisolibacter propanilivorax. Proteins placed by automatic annotation (unreviewed entries).

Sub-pathway: AMP from IMP
Step 1 of 2: adenylosuccinate synthase (EC 6.3.4.4). Genes: purA (SAMN05428957_1062, A0A1G9TAA3)
  IMP + L-aspartate + GTP = N(6)-(1,2-dicarboxyethyl)-AMP + GDP + phosphate + 2 H(+) [RHEA:15753]
Step 2 of 2: adenylosuccinate lyase (EC 4.3.2.2). Genes: SAMN05428957_102106 (A0A1G9Q8M5)
  N(6)-(1,2-dicarboxyethyl)-AMP = fumarate + AMP [RHEA:16853]
  (2S)-2-[5-amino-1-(5-phospho-beta-D-ribosyl)imidazole-4-carboxamido]succinate = 5-amino-1-(5-phospho-beta-D-ribosyl)imidazole-4-carboxamide + fumarate [RHEA:23920]

Pathway: AMP biosynthesis via de novo pathway (purine metabolism) in Oryzisolibacter propanilivorax.
